Organism: Tenuibacillus multivorans. Proteins placed by automatic annotation (unreviewed entries).

Sub-pathway: malonyl-CoA from acetyl-CoA
Step 1 of 1: biotin carboxylase (EC 6.3.4.14). Genes: SAMN05216498_1571 (A0A1G9Z8R6)
  N(6)-biotinyl-L-lysyl-[protein] + hydrogencarbonate + ATP = N(6)-carboxybiotinyl-L-lysyl-[protein] + ADP + phosphate + H(+) [RHEA:13501]
Step 1 of 1: acetyl-CoA carboxytransferase (EC 2.1.3.15). Genes: accD (SAMN05216498_1848, A0A1G9ZUL4), accA (SAMN05216498_1847, A0A1G9ZVW8)
  N(6)-carboxybiotinyl-L-lysyl-[protein] + acetyl-CoA = N(6)-biotinyl-L-lysyl-[protein] + malonyl-CoA [RHEA:54728]

Pathway: malonyl-CoA biosynthesis (lipid metabolism) in Tenuibacillus multivorans.
